GMP biosynthesis in Azospirillum thermophilum

Class: Purine metabolism. Proteins placed by automatic annotation (unreviewed entries).

Sub-pathway: GMP from XMP (L-Gln route)
Step 1 of 1: GMP synthase (glutamine-hydrolyzing) (EC 6.3.5.2). Genes: guaA (DEW08_23640, A0A2S2CX16)
  XMP + L-glutamine + ATP + H2O = GMP + L-glutamate + AMP + diphosphate + 2 H(+) [RHEA:11680]
